Organism: Prochlorococcus marinus str. MIT 9211. Proteins placed by automatic annotation (unreviewed entries).

Sub-pathway: thiamine phosphate from 4-amino-2-methyl-5-diphosphomethylpyrimidine and 4-methyl-5-(2-phosphoethyl)-thiazole
Step 1 of 1: thiamine phosphate synthase (EC 2.5.1.3). Genes: thiE (P9211_13191, A9BBN8)
  2-[(2R,5Z)-2-carboxy-4-methylthiazol-5(2H)-ylidene]ethyl phosphate + 4-amino-2-methyl-5-(diphosphooxymethyl)pyrimidine + 2 H(+) = thiamine phosphate + CO2 + diphosphate [RHEA:47844]
  2-(2-carboxy-4-methylthiazol-5-yl)ethyl phosphate + 4-amino-2-methyl-5-(diphosphooxymethyl)pyrimidine + 2 H(+) = thiamine phosphate + CO2 + diphosphate [RHEA:47848]
  4-methyl-5-(2-phosphooxyethyl)-thiazole + 4-amino-2-methyl-5-(diphosphooxymethyl)pyrimidine + H(+) = thiamine phosphate + diphosphate [RHEA:22328]

Sub-pathway: thiamine diphosphate from thiamine phosphate
Step 1 of 1: thiamine-phosphate kinase (EC 2.7.4.16). Genes: thiL (P9211_00241, A9B9I0)
  thiamine phosphate + ATP = thiamine diphosphate + ADP [RHEA:15913]

Not placed at a step:
Member: thiazole synthase (EC 2.8.1.10). Genes: thiG (P9211_17901, A9BDA8)
  [ThiS sulfur-carrier protein]-C-terminal-Gly-aminoethanethioate + 2-iminoacetate + 1-deoxy-D-xylulose 5-phosphate = [ThiS sulfur-carrier protein]-C-terminal Gly-Gly + 2-[(2R,5Z)-2-carboxy-4-methylthiazol-5(2H)-ylidene]ethyl phosphate + 2 H2O + H(+) [RHEA:26297]

Pathway: thiamine diphosphate biosynthesis (cofactor biosynthesis) in Prochlorococcus marinus str. MIT 9211.
